Ribosome 30S subunit in Thermosynechococcus vestitus BP-1

Genome GCF_000011345.1 (Cyanobacteriota); 21 of 21 orthologous groups present.

- RpsA, Ribosomal protein S1 (COG0539): TLL_RS10365 (WP_011057881.1, 330 aa)
- RpsB, Ribosomal protein S2 (COG0052): TLL_RS08570 (WP_011057525.1, 263 aa)
- RpsC, Ribosomal protein S3 (COG0092): TLL_RS00430 (WP_011055942.1, 238 aa)
- RpsD, Ribosomal protein S4 or related protein (COG0522): TLL_RS00730 (WP_011056002.1, 202 aa)
- RpsE, Ribosomal protein S5 (COG0098): TLL_RS00480 (WP_011055952.1, 174 aa)
- RpsF, Ribosomal protein S6 (COG0360): TLL_RS06460 (WP_011057119.1, 114 aa)
- RpsG, Ribosomal protein S7 (COG0049): TLL_RS08875 (WP_011057585.1, 156 aa)
- RpsH, Ribosomal protein S8 (COG0096): TLL_RS00465 (WP_011055949.1, 133 aa)
- RpsI, Ribosomal protein S9 (COG0103): TLL_RS00540 (WP_011055964.1, 137 aa)
- RpsJ, Ribosomal protein S10 (COG0051): TLL_RS08890 (WP_011057588.1, 104 aa)
- RpsK, Ribosomal protein S11 (COG0100): TLL_RS00515 (WP_011055959.1, 130 aa)
- RpsL, Ribosomal protein S12 (COG0048): TLL_RS08870 (WP_011057584.1, 134 aa)
- RpsM, Ribosomal protein S13 (COG0099): TLL_RS00510 (WP_011055958.1, 126 aa)
- RpsN, Ribosomal protein S14 (COG0199): TLL_RS09265 (WP_011057663.1, 100 aa)
- RpsO, Ribosomal protein S15P/S13E (COG0184): TLL_RS06115 (WP_011057049.1, 89 aa)
- RpsP, Ribosomal protein S16 (COG0228): TLL_RS00195 (WP_011055895.1, 83 aa)
- RpsQ, Ribosomal protein S17 (COG0186): TLL_RS00445 (WP_011055945.1, 82 aa)
- RpsR, Ribosomal protein S18 (COG0238): TLL_RS10440 (WP_011057896.1, 71 aa)
- RpsS, Ribosomal protein S19 (COG0185): TLL_RS00420 (WP_011055940.1, 92 aa)
- RpsT, Ribosomal protein S20 (COG0268): TLL_RS06015 (WP_011057030.1, 98 aa)
- RpsU, Ribosomal protein S21 (COG0828): TLL_RS00185 (WP_011055893.1, 57 aa)
